TCA cycle in Dactylococcopsis salina PCC 8305

Genome GCF_000317615.1 (Cyanobacteriota); 5 of 16 orthologous groups present.

- GltA, Citrate synthase (COG0372; EC 2.3.3.16): DACSA_RS12505 (WP_015230097.1, 378 aa)
  oxaloacetate + acetyl-CoA + H2O = citrate + CoA + H(+)
- AcnB, Aconitase B (COG1049; EC 4.2.1.3): DACSA_RS16440 (WP_015230825.1, 869 aa)
  citrate = D-threo-isocitrate
- Icd, Isocitrate dehydrogenase (COG0538; EC 1.1.1.42): DACSA_RS02380 (WP_015228247.1, 473 aa)
  D-threo-isocitrate + NADP(+) = 2-oxoglutarate + CO2 + NADPH
- LeuB, Isocitrate dehydrogenase (COG0473; EC 1.1.1.42): DACSA_RS08500 (WP_015229360.1, 359 aa)
  D-threo-isocitrate + NADP(+) = 2-oxoglutarate + CO2 + NADPH
- SdhA, Succinate dehydrogenase, flavoprotein subunit (COG1053; EC 1.3.5.1): DACSA_RS06815 (WP_015229041.1, 568 aa)
  a quinone + succinate = fumarate + a quinol
Not found in this genome: AcnA (COG1048), IcdM (COG2838), SucA (COG0567), SucD (COG0074), SucC (COG0045), SdhB/FrdB (COG0479), TtdA (COG1951), FumA (COG1838), FumC (COG0114), Mdh (COG0039), AllD (COG2055)
